# TSPAN13
Organism: Homo sapiens
Evidence: text mining, prediction, high-throughput screens or automatic expansion of pathway diagrams; not curated as such by hand
Identifier: O95857
Protein name: Tetraspanin-13

Text-mined or predicted regulation:
Transcription factors without a cited paper, each regulates transcription of TSPAN13: EGR1, FOS, STAT1, TFAP2C [PAZAR, DoRothEA confidence D]; ETS1 [ARACNe-GTEx, PAZAR, DoRothEA confidence D]